Hexose metabolism in Rufibacter latericius

Class: Carbohydrate metabolism. Proteins placed by automatic annotation (unreviewed entries).

Member: aldose 1-epimerase (EC 5.1.3.3). Genes: EFB08_15645 (A0A3M9MKZ2)
  alpha-D-glucose = beta-D-glucose [RHEA:10264]
